One subsystem of Path2Models BMID000000140771, a genome-scale metabolic model of Acinetobacter sp. (strain ADP1): 13 reactions and 18 genes.
The model assigns no subsystems; reactions are grouped by the KEGG pathway of their KEGG reaction, so a group may be only a fragment of its pathway. Arrows are two-way because the pipeline did not curate directions.

- H(+) + ATP + flavin mononucleotide ⇌ diphosphate(3-) + FAD in the intracellular. ATP:FMN adenylyltransferase (EC 2.7.7.2), encoded by ribF [ACIAD0023] or MetaCyc_GJVV_26_MONOMER.
- 3 H2O + GTP ⇌ 2 H(+) + diphosphate(3-) + formate + 2,5-diamino-4-hydroxy-6-(5-phosphonatoribosylamino)pyrimidine(3-) in the intracellular. GTP 7,8-8,9-dihydrolase (diphosphate-forming) (EC 3.5.4.25), encoded by ribA [ACIAD3249] or ribBA [ACIAD3570] or MetaCyc_GJVV_1650_MONOMER or MetaCyc_GJVV_3017_MONOMER or MetaCyc_GJVV_3303_MONOMER.
- H(+) + H2O + 2,5-diamino-4-hydroxy-6-(5-phosphonatoribosylamino)pyrimidine(3-) ⇌ NH4(+) + 5-amino-6-(5-phospho-D-ribosylamino)uracil in the intracellular. 2,5-Diamino-6-hydroxy-4-(5-phosphoribosylamino)-pyrimidine 2-aminohydrolase (EC 3.5.4.26), encoded by ribD [ACIAD0247] or MetaCyc_GJVV_240_MONOMER.
- H(+) + 5-amino-6-(5-phospho-D-ribosylamino)uracil + NADPH ⇌ 5-amino-6-(5-phospho-D-ribitylamino)uracil + NADP(+) in the intracellular. 5-amino-6-(5-phosphoribitylamino)uracil:NADP+ 1'-oxidoreductase (EC 1.1.1.193), encoded by ribD [ACIAD0247] or MetaCyc_GJVV_240_MONOMER.
- 5-amino-6-(D-ribitylamino)uracil + phosphate ⇌ 5-amino-6-(5-phospho-D-ribitylamino)uracil + H2O in the intracellular. R07280 (EC 3.1.3.-), no gene assigned.
- 2 H(+) + flavin mononucleotide + NADPH ⇌ FMNH2 + NADP(+) in the intracellular. FMNH2:NADP+ oxidoreductase (EC 1.5.1.-, 1.5.1.29, 1.5.1.38, 1.5.1.39), encoded by msuE [ACIAD3470] or MetaCyc_GJVV_3211_MONOMER.
- 2 H(+) + NADH(2-) + flavin mononucleotide ⇌ FMNH2 + NAD(+) in the intracellular. FMNH2:NAD+ oxidoreductase (EC 1.5.1.-, 1.5.1.29, 1.5.1.39, 1.5.1.41, 1.5.1.42), encoded by msuE [ACIAD3470] or MetaCyc_GJVV_1476_MONOMER.
- H(+) + 1-deoxy-L-glycero-tetrulose 4-phosphate + formate ⇌ D-ribulose 5-phosphate(2-) in the intracellular. D-ribulose 5-phosphate formate-lyase (L-3,4-dihydroxybutan-2-one 4-phosphate-forming) (EC 4.1.99.12), encoded by ribB [ACIAD2913] or ribBA [ACIAD3570] or MetaCyc_GJVV_2701_MONOMER.
- H(+) + flavin mononucleotide + ADP ⇌ riboflavin + ATP in the intracellular. ATP:riboflavin 5'-phosphotransferase (EC 2.7.1.26), encoded by ribF [ACIAD0023] or MetaCyc_GJVV_26_MONOMER.
- H(+) + riboflavin + 5-amino-6-(D-ribitylamino)uracil ⇌ H(+) + 2 6,7-dimethyl-8-(1-D-ribityl)lumazine in the intracellular. 6,7-Dimethyl-8-(1-D-ribityl)lumazine:6,7-dimethyl-8-(1-D-ribityl)lumazine 2,3-butanediyltransferase (EC 2.5.1.9), encoded by ACIAD_RS01175 [ACIAD0249] or MetaCyc_GJVV_242_MONOMER or MetaCyc_GJVV_3304_MONOMER.
- H(+) + 6,7-dimethyl-8-(1-D-ribityl)lumazine + 2 H2O + phosphate ⇌ H(+) + 1-deoxy-L-glycero-tetrulose 4-phosphate + 5-amino-6-(D-ribitylamino)uracil in the intracellular. 5-amino-6-(D-ribitylamino)uracil butanedionetransferase (EC 2.5.1.78, 2.5.1.9), encoded by ribH [ACIAD3571] or MetaCyc_GJVV_3304_MONOMER.
- H(+) + CDP + flavin mononucleotide ⇌ riboflavin + CTP(3-) in the intracellular. CTP:riboflavin 5'-phosphotransferase (EC 2.7.1.161), encoded by ribF [ACIAD0023].
- 3 H2O + GTP ⇌ 2 H(+) + 2-amino-5-formylamino-6-(1-D-ribosylamino)pyrimidin-4(3H)-one 5'-phosphate + 2 phosphate in the intracellular. GTP 8,9-hydrolase (phosphate-forming) (EC 3.5.4.29), encoded by MetaCyc_GJVV_1650_MONOMER.

Subsystem: Riboflavin metabolism